EMBL GEMs Petrimonas mucosa: Lysine biosynthesis
Organism: Petrimonas mucosa
4 reactions and 3 genes.
The model file names no subsystems; reactions are grouped by the subsystem or pathway that their identifiers have in BiGG, VMH, KEGG or MetaCyc, so a group may be only a fragment of its pathway.

reaction | equation | compartment | EC | gene rule | PMID
DHDPRx_r: Dihydrodipicolinate reductase (NADH) reversible | 2,3-Dihydrodipicolinate + H+ + NADH <-> NAD+ + 2,3,4,5-Tetrahydrodipicolinate | cytosol | 1.3.1.26 | WP_071136142.1 | -
THPAT: L-2,3,4,5-tetrahydrodipicolinate N2-acetyltransferase | Acetyl-CoA + H2O + 2,3,4,5-Tetrahydrodipicolinate -> CoA + N-Acetyl-L-2-amino-6-oxopimelate | cytosol | 2.3.1.89 | WP_071137829.1 | -
ADAPAT: E N-acetyl-L,L-diaminopimelate aminotransferase | L-Glutamate + N-Acetyl-L-2-amino-6-oxopimelate <-> 2-Oxoglutarate + N6-Acetyl-LL-2,6-diaminoheptanedioate | cytosol | 2.6.1.- | WP_071136213.1 | -
DAPDA: N-acetyl-L,L-diaminopimelate deacetylase | H2O + N6-Acetyl-LL-2,6-diaminoheptanedioate <-> LL-2,6-Diaminoheptanedioate + Acetate | cytosol | 3.5.1.47 | - | -

Genes: WP_071136213.1, WP_071136142.1, WP_071137829.1